RNA polymerase - Arsenophonus sp. aPb
KEGG pathway arse03020
Organism: Arsenophonus sp. aPb (Prokaryotes > Bacteria > Enterobacteria > Arsenophonus)
The steps and any description are KEGG's general ones. This genome's genes are matched to them by orthology.
Only part of this genome's gene assignments is listed here.
Class: Genetic Information Processing > Transcription

Genes
  rpoA (QE177_13310): DNA-directed RNA polymerase subunit alpha [K03040; EC 2.7.7.6]
  rpoB (QE177_13595): DNA-directed RNA polymerase subunit beta [K03043; EC 2.7.7.6]
  rpoC (QE177_13590): DNA-directed RNA polymerase subunit beta' [K03046; EC 2.7.7.6]
  rpoZ (QE177_13995): DNA-directed RNA polymerase subunit omega [K03060; EC 2.7.7.6]
